Fatty acid degradation - Moniliophthora perniciosa
KEGG pathway mpr00071
Organism: Moniliophthora perniciosa (Eukaryotes > Fungi > Basidiomycetes > Agaricomycetes)
Projected from a reference pathway through KEGG orthologs, so not all of it need apply to this organism.
Class: Metabolism > Lipid metabolism

## Reactions
- Palmitoyl-CoA => trans-Hexadec-2-enoyl-CoA. Palmitoyl-CoA + FAD <=> trans-Hexadec-2-enoyl-CoA + FADH2 (R01279, EC 1.3.8.7). Catalysed by acyl-CoA dehydrogenase: MPER_09219.
- trans-Hexadec-2-enoyl-CoA <=> (S)-3-Hydroxyhexadecanoyl-CoA. (S)-3-Hydroxyhexadecanoyl-CoA <=> trans-Hexadec-2-enoyl-CoA + H2O (R04738, EC 4.2.1.17). Catalysed by enoyl-CoA hydratase: MPER_08546.
- Tetradecanoyl-CoA => trans-Tetradec-2-enoyl-CoA. Tetradecanoyl-CoA + FAD <=> trans-Tetradec-2-enoyl-CoA + FADH2 (R03990, EC 1.3.8.7). Catalysed by acyl-CoA dehydrogenase: MPER_09219.
- trans-Tetradec-2-enoyl-CoA <=> (S)-3-Hydroxytetradecanoyl-CoA. (S)-3-Hydroxytetradecanoyl-CoA <=> trans-Tetradec-2-enoyl-CoA + H2O (R04740, EC 4.2.1.17). Catalysed by enoyl-CoA hydratase: MPER_08546.
- Lauroyl-CoA => 2-trans-Dodecenoyl-CoA. Lauroyl-CoA + FAD <=> 2-trans-Dodecenoyl-CoA + FADH2 (R03857, EC 1.3.8.7). Catalysed by acyl-CoA dehydrogenase: MPER_09219.
- 2-trans-Dodecenoyl-CoA <=> (S)-3-Hydroxydodecanoyl-CoA. (S)-3-Hydroxydodecanoyl-CoA <=> 2-trans-Dodecenoyl-CoA + H2O (R04170, EC 4.2.1.17). Catalysed by enoyl-CoA hydratase: MPER_08546.
- Decanoyl-CoA => trans-Dec-2-enoyl-CoA. Decanoyl-CoA + FAD <=> trans-Dec-2-enoyl-CoA + FADH2 (R04754, EC 1.3.8.7). Catalysed by acyl-CoA dehydrogenase: MPER_09219.
- trans-Dec-2-enoyl-CoA <=> (S)-Hydroxydecanoyl-CoA. (S)-Hydroxydecanoyl-CoA <=> trans-Dec-2-enoyl-CoA + H2O (R04744, EC 4.2.1.17). Catalysed by enoyl-CoA hydratase: MPER_08546.
- Octanoyl-CoA => trans-Oct-2-enoyl-CoA. Octanoyl-CoA + FAD <=> trans-Oct-2-enoyl-CoA + FADH2 (R03777, EC 1.3.8.7). Catalysed by acyl-CoA dehydrogenase: MPER_09219.
- trans-Oct-2-enoyl-CoA <=> (S)-3-Hydroxyoctanoyl-CoA. (S)-3-Hydroxyoctanoyl-CoA <=> trans-Oct-2-enoyl-CoA + H2O (R04746, EC 4.2.1.17). Catalysed by enoyl-CoA hydratase: MPER_08546.
- Hexanoyl-CoA => trans-Hex-2-enoyl-CoA. Hexanoyl-CoA + FAD <=> trans-Hex-2-enoyl-CoA + FADH2 (R04751, EC 1.3.8.7). Catalysed by acyl-CoA dehydrogenase: MPER_09219.
- trans-Hex-2-enoyl-CoA <=> (S)-Hydroxyhexanoyl-CoA. (S)-Hydroxyhexanoyl-CoA <=> trans-Hex-2-enoyl-CoA + H2O (R04749, EC 4.2.1.17). Catalysed by enoyl-CoA hydratase: MPER_08546.
- Butanoyl-CoA => Crotonoyl-CoA. Butanoyl-CoA + FAD <=> FADH2 + Crotonoyl-CoA (R01175, EC 1.3.8.7). Catalysed by acyl-CoA dehydrogenase: MPER_09219.
- Crotonoyl-CoA <=> (S)-3-Hydroxybutanoyl-CoA. (S)-3-Hydroxybutanoyl-CoA <=> Crotonoyl-CoA + H2O (R03026, EC 4.2.1.17). Catalysed by enoyl-CoA hydratase: MPER_08546.
- Hexadecanoic acid <=> Palmitoyl-CoA. ATP + Hexadecanoic acid + CoA <=> AMP + Palmitoyl-CoA + Diphosphate (R01280, EC 6.2.1.3). Catalysed by long-chain-fatty-acid---CoA ligase: MPER_15095.
- Glutaryl-CoA => Crotonoyl-CoA. Glutaryl-CoA + FAD <=> FADH2 + Crotonoyl-CoA + CO2 (R02487, EC 1.3.8.6). Catalysed by glutaryl-CoA dehydrogenase: MPER_00969.
- Primary alcohol <=> Aldehyde. Primary alcohol + NAD+ <=> Aldehyde + NADH + H+ (R00623, EC 1.1.1.1). Catalysed by alcohol dehydrogenase, propanol-preferring: MPER_06392.
- Aldehyde <=> Fatty acid. Aldehyde + NAD+ + H2O <=> Fatty acid + NADH + H+ (R00631, EC 1.2.1.3). Catalysed by aldehyde dehydrogenase (NAD+): MPER_07904, MPER_03163, MPER_11178; aldehyde dehydrogenase family 7 member A1: MPER_07485.

## Modules complete in this genome
- beta-Oxidation, acyl-CoA synthesis (M00086)
